Organism: Vanilla planifolia
Source: MapMan bin assignment (PLAZA 5.0)

Genes assigned to this bin (6):
HPP92_027421, HPP92_021043, HPP92_019614, HPP92_018750, HPP92_015028, HPP92_010827

MapMan bin: Nucleotide metabolism > purines > salvage pathway > adenine phosphoribosyltransferase
Identifier: 6.1.3.1
Parent bin: Nucleotide metabolism > purines > salvage pathway
